DNA replication in Natrialba magadii ATCC 43099

Class: Genetic information processing. Proteins placed by automatic annotation (unreviewed entries).

Member: ribonucleoside-diphosphate reductase (EC 1.17.4.1). Genes: nrdJ (Nmag_0059, D3SVT9), nrdA (Nmag_2657, D3SZ23)
  a 2'-deoxyribonucleoside 5'-diphosphate + [thioredoxin]-disulfide + H2O = a ribonucleoside 5'-diphosphate + [thioredoxin]-dithiol [RHEA:23252]
